Klebsiella pneumoniae subsp. pneumoniae KpvST383_NDM_OXA-48

Carbohydrate-active enzymes of this genome, by CAZy family (locus or protein name [GenBank protein]).
Taxonomy ID: 72407
Lineage: cellular organisms; Bacteria; Pseudomonadati; Pseudomonadota; Gammaproteobacteria; Enterobacterales; Enterobacteriaceae; Klebsiella; Klebsiella pneumoniae complex; Klebsiella pneumoniae
Glycoside Hydrolases (GH) in 66 proteins; GlycosylTransferases (GT) in 41 proteins; Polysaccharide Lyases (PL) in 1 proteins; Carbohydrate Esterases (CE) in 4 proteins; Carbohydrate-Binding Modules (CBM) in 12 proteins

GH1 (7): EGX40_24455 [QCS99688.1]; EGX40_11435 [QCS97444.1]; EGX40_02030 (AscB) [QCS95872.1]; EGX40_00760 [QCS95653.1]; EGX40_25960 [QCS99953.1]; EGX40_26050 [QCS99969.1]; EGX40_05275 [QCS96407.1]
GH2 (2): EGX40_08400 [QCS96923.1]; EGX40_07185 [QCS96728.1]
GH3 (1): EGX40_02070 (BglX) [QCS95877.1]
GH4 (7): EGX40_17675 [QCS98500.1]; EGX40_20485 [QCS98983.1]; EGX40_06755 [QCS96658.1]; EGX40_20885 [QCS99050.1]; EGX40_09230 [QCS97061.1]; EGX40_08465 [QCS96935.1]; EGX40_18440 [QCS98633.1]
GH8 (2): EGX40_21590 (BcsZ) [QCS99170.1]; EGX40_21550 [QCS99163.1]
GH13 (4): EGX40_21300 [QCS99121.1]; EGX40_17665 (TreC) [QCS98498.1]; EGX40_02860 (AmyA) [QCS96005.1]; EGX40_05955 [QCS96529.1]
GH18 (1): EGX40_09400 [QCS97089.1]
GH19 (1): EGX40_00695 [QCS95641.1]
GH23 (6): EGX40_00130 (MltF) [QCS95544.1]; EGX40_16550 (SltY) [QCS98312.1]; EGX40_24195 (MltC) [QCT00304.1]; EGX40_13420 [QCS97775.1]; EGX40_03485 (EmtA) [QCS96114.1]; EGX40_18740 [QCS98689.1]
GH23+CBM50+CBM50 (1): EGX40_15210 (MltD) [QCS98091.1]
GH24 (2): EGX40_11140 [QCS97392.1]; EGX40_13510 [QCS97790.1]
GH32 (2): EGX40_24815 [QCT00310.1]; EGX40_13165 [QCS97731.1]
GH33 (1): EGX40_07070 [QCS96712.1]
GH36 (1): EGX40_19940 [QCS98884.1]
GH37 (2): EGX40_03495 [QCS96115.1]; EGX40_21655 (TreF) [QCS99181.1]
GH42 (2): EGX40_13985 [QCS97876.1]; EGX40_17895 [QCS98542.1]
GH43 (1): EGX40_15785 [QCS98188.1]
GH43+CBM91 (2): EGX40_17240 [QCS98429.1]; EGX40_24100 [QCS99626.1]
GH53 (1): EGX40_13990 [QCS97877.1]
GH77 (1): EGX40_22080 (MalQ) [QCS99258.1]
GH78 (1): EGX40_05685 [QCS96483.1]
GH102 (1): EGX40_25235 (MltA) [QCS99827.1]
GH103 (1): EGX40_26135 (MltB) [QCS99983.1]
GH104 (1): EGX40_23710 [QCS99556.1]
GH105 (1): EGX40_03030 [QCS96031.1]
GH108 (1): EGX40_08740 [QCS96982.1]
GH186 (2): EGX40_10120 (MdoG) [QCT00181.1]; EGX40_05365 [QCS96425.1]
GHnc (6): EGX40_29275 [QCT00723.1]; EGX40_27475 [QCT00429.1]; EGX40_21305 [QCS99122.1]; EGX40_06445 [QCS96609.1]; EGX40_08250 [QCS96904.1]; EGX40_09955 (YceG) [QCT00177.1]
GT2 (10): EGX40_02460 [QCS95943.1]; EGX40_21775 (ArnC) [QCS99202.1]; EGX40_21580 (BcsA) [QCT00286.1]; EGX40_18390 (PgaC) [QCS98625.1]; EGX40_21110 [QCS99088.1]; EGX40_08370 [QCS96919.1]; EGX40_21100 [QCS99086.1]; EGX40_02480 [QCS95945.1]; EGX40_10115 (MdoH) [QCS97210.1]; EGX40_21175 [QCS99100.1]
GT4 (4): EGX40_21120 [QCS99090.1]; EGX40_02465 [QCT00098.1]; EGX40_02360 [QCS95925.1]; EGX40_21115 [QCS99089.1]
GT4+GT2 (1): EGX40_17260 [QCS98432.1]
GT5 (1): EGX40_22040 (GlgA) [QCS99250.1]
GT9 (5): EGX40_21155 (RfaF) [QCS99096.1]; EGX40_09515 [QCS97111.1]; EGX40_21135 (fragment) [QCS99093.1]; EGX40_21125 (RfaQ) [QCS99091.1]; EGX40_21150 (RfaC) [QCS99095.1]
GT19 (1): EGX40_15365 (LpxB) [QCS98114.1]
GT20 (1): EGX40_03015 (OtsA) [QCS96028.1]
GT26 (2): EGX40_02380 [QCS95928.1]; EGX40_19465 (RffM) [QCS98805.1]
GT28 (1): EGX40_15885 (MurG) [QCS98208.1]
GT30 (1): EGX40_21105 [QCS99087.1]
GT35 (2): EGX40_22075 (MalP) [QCS99257.1]; EGX40_22045 [QCS99251.1]
GT51 (3): EGX40_22175 (MrcA) [QCS99276.1]; EGX40_15525 (MrcB) [QCS98142.1]; EGX40_22910 (MtgA) [QCS99412.1]
GT73 (1): EGX40_21145 [QCS99094.1]
GT83 (1): EGX40_21790 (ArnT) [QCS99205.1]
GT111+GT8 (1): EGX40_02450 [QCS95941.1]
GT119 (1): EGX40_12355 (MrdB) [QCS97591.1]
GT120 (1): EGX40_19470 (WzyE) [QCS98806.1]
GTnc (2): EGX40_02370 [QCS95926.1]; EGX40_02375 [QCS95927.1]
PL22 (1): EGX40_24790 [QCS99747.1]
CE4 (1): EGX40_06250 (PuuE) [QCS96578.1]
CE4+GH153 (1): EGX40_18385 (PgaB) [QCS98624.1]
CE9 (1): EGX40_12190 (NagA) [QCS97570.1]
CE11 (1): EGX40_15855 (LpxC) [QCS98202.1]
CBM34+GH13 (1): EGX40_14455 (MalZ) [QCS97961.1]
CBM41+CBM48+GH13 (1): EGX40_15540 (PulA) [QCS98144.1]
CBM48+GH13 (2): EGX40_22025 (GlgB) [QCS99247.1]; EGX40_22030 (GlgX) [QCS99248.1]
CBM50 (4): EGX40_03120 (MepM) [QCS96049.1]; EGX40_25705 (NlpD) [QCS99908.1]; EGX40_24530 [QCS99702.1]; EGX40_06510 (LysM) [QCS96620.1]